Fatty acid biosynthesis in Flagellimonas oceani

Class: Lipid metabolism. Proteins placed by automatic annotation (unreviewed entries).

Member: beta-ketoacyl-[acyl-carrier-protein] synthase III (EC 2.3.1.180). Genes: fabH (GVT53_01880, A0A6G7IY56), fabH (GVT53_16650, A0A6G7J6I3)
  malonyl-[ACP] + acetyl-CoA + H(+) = 3-oxobutanoyl-[ACP] + CO2 + CoA [RHEA:12080]
Member: 3-oxoacyl-[acyl-carrier-protein] reductase (EC 1.1.1.100). Genes: fabG (GVT53_07370, A0A6G7J0W2)
  a (3R)-hydroxyacyl-[ACP] + NADP(+) = a 3-oxoacyl-[ACP] + NADPH + H(+) [RHEA:17397]
Member: beta-ketoacyl-[acyl-carrier-protein] synthase I (EC 2.3.1.41); beta-ketoacyl-[acyl-carrier-protein] synthase II (EC 2.3.1.179). Genes: fabF (GVT53_16365, A0A6G7J5S8)
  a fatty acyl-[ACP] + malonyl-[ACP] + H(+) = a 3-oxoacyl-[ACP] + holo-[ACP] + CO2 [RHEA:22836]
  (9Z)-hexadecenoyl-[ACP] + malonyl-[ACP] + H(+) = 3-oxo-(11Z)-octadecenoyl-[ACP] + holo-[ACP] + CO2 [RHEA:55040]
Other members. Genes: acpP (GVT53_16370, A0A6G7J5W2), accB (GVT53_16655, A0A6G7J6B8)
